D-alanine biosynthesis in Burkholderia diffusa

Class: Amino-acid biosynthesis. Proteins placed by automatic annotation (unreviewed entries).

Sub-pathway: D-alanine from L-alanine
Step 1 of 1: alanine racemase (EC 5.1.1.1). Genes: BDI24065_02385 (A0A6P2KCN0), BDI24065_06024 (A0A6P2QVD7)
  L-alanine = D-alanine [RHEA:20249]
